Organism: Arabidopsis halleri
Source: PlantRegMap
Method: promoter scan with the factor's binding motif, no further support

Genes with the motif in their promoter (538):
Araha.0024s0007, Araha.0098s0003, Araha.0111s0002, Araha.0118s0009, Araha.0138s0012, Araha.0138s0020, Araha.0146s0001, Araha.0188s0001, Araha.0214s0001, Araha.0238s0002, Araha.0253s0005, Araha.0293s0006, Araha.0303s0007, Araha.0363s0004, Araha.0387s0003, Araha.0439s0007, Araha.0509s0003, Araha.0525s0013, Araha.0550s0019, Araha.0550s0025, Araha.0556s0001, Araha.0602s0005, Araha.0617s0004, Araha.0656s0007, Araha.0656s0014,
Araha.0740s0008, Araha.0764s0011, Araha.0765s0002, Araha.0783s0020, Araha.0850s0005, Araha.0858s0008, Araha.0889s0005, Araha.0897s0004, Araha.0898s0005, Araha.0898s0006, Araha.0971s0001, Araha.0993s0001, Araha.10007s0008, Araha.10043s0001, Araha.10136s0004, Araha.10157s0001, Araha.10294s0003, Araha.10347s0002, Araha.10371s0007, Araha.10415s0014, Araha.1048s0001, Araha.10590s0008, Araha.1062s0008, Araha.10656s0001, Araha.10739s0002,
Araha.1084s0006, Araha.1084s0007, Araha.1084s0058, Araha.10959s0005, Araha.11107s0003, Araha.11116s0002, Araha.1118s0002, Araha.1122s0005, Araha.11348s0005, Araha.11359s0001, Araha.1135s0013, Araha.11492s0016, Araha.11532s0003, Araha.11551s0007, Araha.11551s0014, Araha.11581s0001, Araha.11630s0003, Araha.11658s0003, Araha.11660s0003, Araha.11756s0068, Araha.11825s0009, Araha.11828s0004, Araha.11831s0001, Araha.12053s0009, Araha.12133s0012,
Araha.12210s0012, Araha.12215s0007, Araha.12284s0002, Araha.12289s0002, Araha.12376s0004, Araha.1240s0004, Araha.12494s0003, Araha.12521s0003, Araha.1252s0002, Araha.1252s0003, Araha.1252s0019, Araha.12619s0006, Araha.12619s0008, Araha.12632s0009, Araha.12632s0026, Araha.12666s0007, Araha.12666s0008, Araha.12666s0014, Araha.12666s0015, Araha.12732s0009, Araha.12759s0001, Araha.12759s0007, Araha.12786s0003, Araha.12834s0002, Araha.12988s0006,
Araha.13094s0001, Araha.13116s0004, Araha.13184s0004, Araha.1329s0006, Araha.1329s0015, Araha.13375s0001, Araha.13465s0003, Araha.13512s0004, Araha.13513s0004, Araha.13532s0003, Araha.13660s0001, Araha.13660s0003, Araha.13660s0017, Araha.13672s0005, Araha.13672s0010, Araha.13692s0009, Araha.1407s0048, Araha.1420s0018, Araha.14256s0001, Araha.14397s0009, Araha.1454s0004, Araha.14782s0004, Araha.14911s0003, Araha.1503s0015, Araha.15162s0003,
Araha.15162s0004, Araha.1523s0003, Araha.15294s0001, Araha.15345s0002, Araha.15345s0009, Araha.15447s0003, Araha.15452s0006, Araha.1545s0003, Araha.15603s0001, Araha.15624s0004, Araha.15626s0004, Araha.15627s0011, Araha.15719s0005, Araha.15719s0006, Araha.15732s0004, Araha.1573s0002, Araha.16049s0004, Araha.1612s0030, Araha.16206s0001, Araha.1623s0013, Araha.16261s0004, Araha.16337s0001, Araha.16400s0009, Araha.16400s0010, Araha.16488s0009,
Araha.1654s0002, Araha.16790s0001, Araha.16804s0005, Araha.16804s0006, Araha.1682s0010, Araha.16965s0001, Araha.17080s0004, Araha.17178s0004, Araha.17241s0002, Araha.17306s0004, Araha.17420s0007, Araha.1744s0013, Araha.17454s0012, Araha.17454s0013, Araha.17470s0010, Araha.17470s0011, Araha.17534s0004, Araha.1786s0016, Araha.1790s0006, Araha.17959s0001, Araha.18013s0001, Araha.18075s0007, Araha.18158s0001, Araha.18319s0010, Araha.18331s0003,
Araha.18459s0006, Araha.18504s0001, Araha.18545s0007, Araha.18631s0006, Araha.18631s0007, Araha.18658s0002, Araha.18696s0001, Araha.1871s0001, Araha.18741s0002, Araha.18846s0009, Araha.18865s0003, Araha.18871s0007, Araha.18914s0001, Araha.1898s0001, Araha.1911s0002, Araha.19458s0002, Araha.19458s0003, Araha.1947s0008, Araha.19508s0001, Araha.1971s0013, Araha.1975s0002, Araha.19794s0003, Araha.19811s0003, Araha.20073s0007, Araha.20329s0002,
Araha.20560s0010, Araha.20597s0003, Araha.20620s0001, Araha.20640s0001, Araha.20800s0005, Araha.2109s0001, Araha.21141s0001, Araha.2133s0003, Araha.2133s0011, Araha.21360s0002, Araha.21381s0002, Araha.21617s0006, Araha.21679s0008, Araha.21693s0005, Araha.21743s0001, Araha.2177s0018, Araha.21866s0003, Araha.21866s0004, Araha.21986s0002, Araha.22018s0001, Araha.22164s0002, Araha.22229s0002, Araha.22235s0002, Araha.22300s0006, Araha.22441s0003,
Araha.2258s0002, Araha.2258s0004, Araha.2258s0012, Araha.22650s0013, Araha.2280s0010, Araha.22824s0001, Araha.22882s0002, Araha.22999s0008, Araha.23046s0002, Araha.23046s0008, Araha.2315s0001, Araha.23164s0004, Araha.23363s0001, Araha.2363s0009, Araha.23780s0001, Araha.23803s0004, Araha.23821s0001, Araha.2407s0002, Araha.24523s0001, Araha.24747s0001, Araha.2474s0008, Araha.2474s0012, Araha.24788s0002, Araha.24867s0012, Araha.2490s0004,
Araha.2490s0012, Araha.2490s0018, Araha.2505s0005, Araha.25182s0002, Araha.25197s0002, Araha.25255s0003, Araha.2541s0009, Araha.25485s0011, Araha.25503s0003, Araha.25537s0001, Araha.2553s0002, Araha.25686s0001, Araha.2578s0004, Araha.25896s0003, Araha.25971s0003, Araha.25978s0001, Araha.2612s0002, Araha.26186s0001, Araha.26578s0002, Araha.2662s0001, Araha.26667s0001, Araha.26927s0001, Araha.26983s0001, Araha.27034s0001, Araha.27235s0003,
Araha.27235s0004, Araha.2765s0002, Araha.2769s0001, Araha.27704s0006, Araha.27797s0005, Araha.2779s0005, Araha.2779s0007, Araha.2782s0004, Araha.27928s0004, Araha.28134s0001, Araha.2817s0004, Araha.2817s0005, Araha.28943s0010, Araha.28943s0011, Araha.2908s0008, Araha.29249s0001, Araha.29284s0008, Araha.29413s0005, Araha.29475s0002, Araha.29571s0003, Araha.29752s0005, Araha.2977s0001, Araha.2985s0002, Araha.30133s0003, Araha.30177s0014,
Araha.30530s0002, Araha.30814s0001, Araha.3093s0009, Araha.30944s0001, Araha.30972s0001, Araha.3105s0040, Araha.3111s0003, Araha.3113s0001, Araha.31158s0002, Araha.3133s0004, Araha.3133s0005, Araha.3134s0004, Araha.3134s0007, Araha.31379s0007, Araha.3172s0006, Araha.31737s0004, Araha.32007s0001, Araha.3205s0023, Araha.3205s0028, Araha.32082s0001, Araha.32105s0001, Araha.3224s0013, Araha.3224s0014, Araha.32701s0003, Araha.3279s0005,
Araha.3284s0034, Araha.32924s0005, Araha.3362s0018, Araha.3364s0003, Araha.3365s0015, Araha.3365s0021, Araha.3396s0002, Araha.3403s0006, Araha.3403s0034, Araha.3403s0036, Araha.3403s0037, Araha.34230s0006, Araha.3449s0001, Araha.3450s0001, Araha.3455s0004, Araha.3455s0006, Araha.34602s0001, Araha.3468s0002, Araha.34716s0001, Araha.3515s0002, Araha.35209s0002, Araha.35300s0004, Araha.35673s0005, Araha.35721s0004, Araha.3595s0006,
Araha.35998s0002, Araha.3616s0001, Araha.36294s0002, Araha.36297s0001, Araha.36297s0006, Araha.3644s0008, Araha.36677s0001, Araha.36808s0001, Araha.37234s0004, Araha.37537s0006, Araha.37947s0009, Araha.38071s0001, Araha.38372s0003, Araha.38416s0001, Araha.38628s0003, Araha.3878s0003, Araha.38918s0002, Araha.39335s0003, Araha.3944s0001, Araha.3974s0003, Araha.3974s0004, Araha.40054s0001, Araha.40425s0004, Araha.4051s0004, Araha.4056s0011,
Araha.4056s0012, Araha.4066s0003, Araha.4066s0004, Araha.41597s0002, Araha.41597s0004, Araha.41818s0002, Araha.41851s0004, Araha.4185s0001, Araha.4189s0007, Araha.42121s0001, Araha.4229s0006, Araha.42325s0002, Araha.4249s0009, Araha.42552s0002, Araha.4300s0003, Araha.43177s0001, Araha.43433s0001, Araha.4353s0001, Araha.43593s0002, Araha.44064s0002, Araha.4433s0008, Araha.44914s0004, Araha.4558s0002, Araha.4590s0005, Araha.4619s0002,
Araha.4619s0003, Araha.4625s0001, Araha.46737s0001, Araha.4706s0026, Araha.4706s0027, Araha.4706s0042, Araha.4746s0001, Araha.47708s0005, Araha.4827s0001, Araha.4996s0013, Araha.5004s0003, Araha.5006s0018, Araha.5052s0010, Araha.5052s0037, Araha.5054s0002, Araha.5092s0003, Araha.5092s0004, Araha.5099s0007, Araha.5131s0004, Araha.5131s0005, Araha.5144s0004, Araha.5148s0002, Araha.5150s0004, Araha.5150s0005, Araha.51704s0004,
Araha.5264s0001, Araha.5273s0001, Araha.5318s0002, Araha.5318s0003, Araha.5318s0004, Araha.53282s0001, Araha.53434s0001, Araha.53460s0002, Araha.5389s0001, Araha.55154s0002, Araha.5534s0005, Araha.5551s0002, Araha.5551s0003, Araha.5597s0005, Araha.5618s0002, Araha.5635s0004, Araha.5658s0015, Araha.5675s0001, Araha.5682s0002, Araha.56991s0001, Araha.5702s0001, Araha.5715s0008, Araha.57593s0001, Araha.58161s0001, Araha.6052s0005,
Araha.6170s0003, Araha.6196s0003, Araha.62690s0001, Araha.6282s0002, Araha.6334s0004, Araha.6339s0003, Araha.6339s0004, Araha.64085s0001, Araha.6420s0001, Araha.6464s0001, Araha.65638s0001, Araha.66448s0003, Araha.6699s0012, Araha.67154s0001, Araha.67155s0001, Araha.6740s0006, Araha.6841s0004, Araha.69001s0002, Araha.6900s0012, Araha.7015s0002, Araha.7024s0007, Araha.7037s0002, Araha.7037s0003, Araha.7037s0007, Araha.7283s0007,
Araha.7329s0001, Araha.7389s0007, Araha.7399s0005, Araha.7438s0007, Araha.7496s0005, Araha.7500s0001, Araha.7517s0009, Araha.7584s0001, Araha.7587s0001, Araha.7654s0002, Araha.7654s0003, Araha.7767s0013, Araha.7767s0014, Araha.7776s0001, Araha.7784s0005, Araha.7805s0006, Araha.7805s0009, Araha.7894s0002, Araha.7902s0003, Araha.7928s0003, Araha.7928s0005, Araha.7961s0004, Araha.8092s0024, Araha.8162s0004, Araha.8220s0005,
Araha.8269s0004, Araha.8306s0021, Araha.8356s0005, Araha.8400s0001, Araha.8400s0002, Araha.8415s0002, Araha.8600s0008, Araha.8604s0002, Araha.8625s0007, Araha.8671s0004, Araha.8678s0006, Araha.8755s0002, Araha.8775s0004, Araha.8824s0004, Araha.8967s0003, Araha.9074s0004, Araha.9087s0015, Araha.9089s0002, Araha.9181s0001, Araha.9182s0003, Araha.9182s0011, Araha.9191s0002, Araha.9197s0002, Araha.9293s0001, Araha.9365s0001,
Araha.9447s0001, Araha.9453s0002, Araha.9462s0003, Araha.9576s0001, Araha.9581s0004, Araha.9614s0004, Araha.9617s0008, Araha.9751s0002, Araha.9764s0005, Araha.9764s0006, Araha.9861s0001, Araha.9925s0013, Araha.9941s0004

Regulon: Araha.1971s0002 targets
